Pathway: Two-component system - Kitasatospora hibisci
KEGG pathway knb02020
Organism: Kitasatospora hibisci (Prokaryotes > Bacteria > Actinomycetota > Kitasatospora)
The steps and any description are KEGG's general ones. This genome's genes are matched to them by orthology.
Only part of this genome's gene assignments is listed here.
Class: Environmental Information Processing > Signal transduction

Interactions and regulation (reference wiring, genes placed by orthology)
  mtrA induces expression of dnaA.

Genes
  ACF9IK_17155: cytochrome ubiquinol oxidase subunit I [K00425; EC 7.1.1.7]
  cydB (ACF9IK_01045): cytochrome bd ubiquinol oxidase subunit II [K00426; EC 7.1.1.7]
  cydB (ACF9IK_17150): cytochrome bd ubiquinol oxidase subunit II [K00426; EC 7.1.1.7]
  ACF9IK_12045: [protein-PII] uridylyltransferase [K00990; EC 2.7.7.59]
  kdpA (ACF9IK_21250): potassium-transporting ATPase potassium-binding subunit [K01546]
  kdpB (ACF9IK_21255): potassium-transporting ATPase ATP-binding subunit [K01547; EC 7.2.2.6]
  kdpC (ACF9IK_21260): potassium-transporting ATPase KdpC subunit [K01548]
  wecB (ACF9IK_24255): UDP-N-acetylglucosamine 2-epimerase (non-hydrolysing) [K01791; EC 5.1.3.14]
  pstS (ACF9IK_02740): phosphate transport system substrate-binding protein [K02040]
  pstS (ACF9IK_15940): phosphate transport system substrate-binding protein [K02040]
  dnaA (ACF9IK_17645): chromosomal replication initiator protein [K02313]
  whiG (ACF9IK_11945): RNA polymerase sigma factor FliA [K02405]
  uraH (ACF9IK_07540): 5-hydroxyisourate hydrolase [K07127; EC 3.5.2.17]
  mtrA (ACF9IK_22710): two-component system, OmpR family, response regulator MtrA [K07670]
  ACF9IK_28010: ABC transporter ATP-binding protein [K09814; EC 7.6.2.-]
  ACF9IK_13955: lantibiotic dehydratase [K20483; EC 3.13.2.4]
  ACF9IK_30065: lanthionine synthetase C family protein [K20484; EC 3.13.2.4]
